L-proline biosynthesis in Kineosphaera limosa NBRC 100340

Class: Amino-acid biosynthesis. Proteins placed by automatic annotation (unreviewed entries).

Sub-pathway: L-glutamate 5-semialdehyde from L-glutamate
Step 1 of 2: glutamate 5-kinase (EC 2.7.2.11). Genes: proB (KILIM_055_00310, K6VLG6)
  L-glutamate + ATP = L-glutamyl 5-phosphate + ADP [RHEA:14877]
Step 2 of 2: glutamate-5-semialdehyde dehydrogenase (EC 1.2.1.41). Genes: proA (KILIM_055_00330, K6WCQ8)
  L-glutamate 5-semialdehyde + phosphate + NADP(+) = L-glutamyl 5-phosphate + NADPH + H(+) [RHEA:19541]

Sub-pathway: L-proline from L-glutamate 5-semialdehyde
Step 1 of 1: pyrroline-5-carboxylate reductase (EC 1.5.1.2). Genes: proC (KILIM_039_00570, K6WWK1)
  L-proline + NAD(+) = (S)-1-pyrroline-5-carboxylate + NADH + 2 H(+) [RHEA:14105]
  L-proline + NADP(+) = (S)-1-pyrroline-5-carboxylate + NADPH + 2 H(+) [RHEA:14109]

Not placed at a step:
Other members. Genes: rocD (KILIM_015_00450, K6W714)
